L-lysine biosynthesis via DAP pathway in Schizopora paradoxa

Class: Amino-acid biosynthesis. Proteins placed by automatic annotation (unreviewed entries).

Sub-pathway: (S)-tetrahydrodipicolinate from L-aspartate
Step 2 of 4: aspartate-semialdehyde dehydrogenase (EC 1.2.1.11). Genes: SCHPADRAFT_850862 (A0A0H2RSF7)
  L-aspartate 4-semialdehyde + phosphate + NADP(+) = 4-phospho-L-aspartate + NADPH + H(+) [RHEA:24284]
